A KEGG organism pathway
Organism: Enterocloster clostridioformis (Prokaryotes > Bacteria > Clostridia > Enterocloster)
Genes are placed on KEGG's reference pathway by orthology. The organism may not use every step.
Only part of this genome's gene assignments is listed here.

Reactions:
Acetyl-CoA + Oxaloacetate <=> Citrate. Citrate + CoA <=> Acetyl-CoA + H2O + Oxaloacetate (R00351, EC 2.3.3.5). Catalysed by 2-methylcitrate synthase: QMP25_13415.
Enzyme N6-(dihydrolipoyl)lysine <=> Enzyme N6-(lipoyl)lysine. Enzyme N6-(dihydrolipoyl)lysine + NAD+ <=> Enzyme N6-(lipoyl)lysine + NADH + H+ (R07618, EC 1.8.1.4). Catalysed by dihydrolipoyl dehydrogenase: lpdA (QMP25_31090), lpdA (QMP25_34625).
Fumarate <=> (S)-Malate. (S)-Malate <=> Fumarate + H2O (R01082, EC 4.2.1.2). Catalysed by fumarate hydratase subunit alpha: QMP25_29500; fumarate hydratase, class II: fumC (QMP25_07645).
Pyruvate <=> Acetyl-CoA. 2 Reduced ferredoxin + Acetyl-CoA + CO2 + 2 H+ <=> 2 Oxidized ferredoxin + Pyruvate + CoA (R01196, EC 1.2.7.1). Catalysed by pyruvate-ferredoxin/flavodoxin oxidoreductase: nifJ (QMP25_13340).
Oxaloacetate => Phosphoenolpyruvate. ATP + Oxaloacetate <=> ADP + Phosphoenolpyruvate + CO2 (R00341, EC 4.1.1.49). Catalysed by phosphoenolpyruvate carboxykinase (ATP): pckA (QMP25_11650).

The pathway described above: Citrate cycle (TCA cycle) - Enterocloster clostridioformis
KEGG pathway eclf00020
Class: Metabolism > Carbohydrate metabolism

Modules complete in this genome:
Gluconeogenesis, oxaloacetate => fructose-6P (M00003)
Pyruvate oxidation, pyruvate => acetyl-CoA (M00307)
